A KEGG organism pathway
Organism: Lysobacter auxotrophicus (Prokaryotes > Bacteria > other Gammaproteobacteria > Lysobacter)
Derived from the reference map by orthology, which does not show that the pathway is active here.

[Reaction sequence 1]
1. 5-Phospho-alpha-D-ribose 1-diphosphate <=> 1-(5-Phospho-D-ribosyl)-ATP. 1-(5-Phospho-D-ribosyl)-ATP + Diphosphate <=> ATP + 5-Phospho-alpha-D-ribose 1-diphosphate (R01071, EC 2.4.2.17). Catalysed by ATP phosphoribosyltransferase: hisG (LA521A_23420).
2. 1-(5-Phospho-D-ribosyl)-ATP => Phosphoribosyl-AMP. 1-(5-Phospho-D-ribosyl)-ATP + H2O <=> Phosphoribosyl-AMP + Diphosphate (R04035, EC 3.6.1.31). Catalysed by phosphoribosyl-AMP cyclohydrolase / phosphoribosyl-ATP pyrophosphohydrolase: hisIE (LA521A_23350).
3. Phosphoribosyl-AMP => 5-(5-Phospho-D-ribosylaminoformimino)-1-(5-phosphoribosyl)-imidazole-4-carboxamide. Phosphoribosyl-AMP + H2O <=> 5-(5-Phospho-D-ribosylaminoformimino)-1-(5-phosphoribosyl)-imidazole-4-carboxamide (R04037, EC 3.5.4.19). Catalysed by phosphoribosyl-AMP cyclohydrolase / phosphoribosyl-ATP pyrophosphohydrolase: hisIE.
4. 5-(5-Phospho-D-ribosylaminoformimino)-1-(5-phosphoribosyl)-imidazole-4-carboxamide <=> N-(5'-Phospho-D-1'-ribulosylformimino)-5-amino-1-(5''-phospho-D-ribosyl)-4-imidazolecarboxamide (R04640, EC 5.3.1.16). Catalysed by phosphoribosylformimino-5-aminoimidazole carboxamide ribotide isomerase: hisA (LA521A_23370).
5. N-(5'-Phospho-D-1'-ribulosylformimino)-5-amino-1-(5''-phospho-D-ribosyl)-4-imidazolecarboxamide => D-erythro-1-(Imidazol-4-yl)glycerol 3-phosphate. N-(5'-Phospho-D-1'-ribulosylformimino)-5-amino-1-(5''-phospho-D-ribosyl)-4-imidazolecarboxamide + L-Glutamine <=> D-erythro-1-(Imidazol-4-yl)glycerol 3-phosphate + 1-(5'-Phosphoribosyl)-5-amino-4-imidazolecarboxamide + L-Glutamate (R04558, EC 4.3.2.10). Catalysed by imidazole glycerol-phosphate synthase subunit HisF: hisF (LA521A_23360); imidazole glycerol-phosphate synthase subunit HisH: hisH (LA521A_23380).
6. D-erythro-1-(Imidazol-4-yl)glycerol 3-phosphate => 3-(Imidazol-4-yl)-2-oxopropyl phosphate. D-erythro-1-(Imidazol-4-yl)glycerol 3-phosphate <=> 3-(Imidazol-4-yl)-2-oxopropyl phosphate + H2O (R03457, EC 4.2.1.19). Catalysed by imidazoleglycerol-phosphate dehydratase / histidinol-phosphatase: hisB (LA521A_23390).
7. 3-(Imidazol-4-yl)-2-oxopropyl phosphate <=> L-Histidinol phosphate. L-Histidinol phosphate + 2-Oxoglutarate <=> 3-(Imidazol-4-yl)-2-oxopropyl phosphate + L-Glutamate (R03243, EC 2.6.1.9). Catalysed by histidinol-phosphate aminotransferase: hisC (LA521A_21330), hisC (LA521A_23400).
8. L-Histidinol phosphate => L-Histidinol. L-Histidinol phosphate + H2O <=> L-Histidinol + Orthophosphate (R03013, EC 3.1.3.15). Catalysed by imidazoleglycerol-phosphate dehydratase / histidinol-phosphatase: hisB.
9. L-Histidinol => L-Histidinal. L-Histidinol + NAD+ <=> L-Histidinal + NADH + H+ (R03012, EC 1.1.1.23). Catalysed by histidinol dehydrogenase: hisD (LA521A_23410).
10. L-Histidinal => L-Histidine. L-Histidinal + H2O + NAD+ <=> L-Histidine + NADH + H+ (R01163, EC 1.1.1.23). Catalysed by histidinol dehydrogenase: hisD.

[Reaction sequence 2]
1. L-Histidine => Urocanate. L-Histidine <=> Urocanate + Ammonia (R01168, EC 4.3.1.3). Catalysed by histidine ammonia-lyase: LA521A_23450.
2. Urocanate => 4-Imidazolone-5-propanoate. 4-Imidazolone-5-propanoate <=> Urocanate + H2O (R02914, EC 4.2.1.49). Catalysed by urocanate hydratase: hutU (LA521A_10400).
3. 4-Imidazolone-5-propanoate => N-Formimino-L-glutamate. 4-Imidazolone-5-propanoate + H2O <=> N-Formimino-L-glutamate (R02288, EC 3.5.2.7). Catalysed by imidazolonepropionase: hutI (LA521A_10300).
4. N-Formimino-L-glutamate => N-Formyl-L-glutamate. N-Formimino-L-glutamate + H2O <=> N-Formyl-L-glutamate + Ammonia (R02286, EC 3.5.3.13). Catalysed by formimidoylglutamate deiminase: LA521A_10310.
5. N-Formyl-L-glutamate => L-Glutamate. N-Formyl-L-glutamate + H2O <=> Formate + L-Glutamate (R00525, EC 3.5.1.68). Catalysed by N-formylglutamate deformylase: hutG (LA521A_10640).

[Further reactions]
  L-Glutamate + L-Cysteine => gamma-L-Glutamyl-L-cysteine. ATP + L-Glutamate + L-Cysteine <=> ADP + Orthophosphate + gamma-L-Glutamyl-L-cysteine (R00894, EC 6.3.2.2). Catalysed by glutamate---cysteine ligase: LA521A_35110.

This pathway is Histidine metabolism - Lysobacter auxotrophicus.
KEGG pathway laux00340
Class: Metabolism > Amino acid metabolism

[Modules complete in this genome]
  Histidine biosynthesis, PRPP => histidine (M00026)
  Histidine degradation, histidine => N-formiminoglutamate => glutamate (M00045)
